Organism: Glycine max
Source: PlantRegMap
Method: promoter motif matches that lie in conserved elements or pass the FunTFBS conservation filter

Targets with a functional binding site (FunTFBS) (24):
Glyma.02G019000, Glyma.02G056700, Glyma.02G067800, Glyma.05G014900, Glyma.06G012900, Glyma.07G107900, Glyma.08G134700, Glyma.08G296800, Glyma.10G136800, Glyma.10G262200, Glyma.11G067400, Glyma.13G035100, Glyma.13G104100, Glyma.13G219300, Glyma.14G016800, Glyma.14G103100, Glyma.14G120300, Glyma.15G021900, Glyma.15G092500, Glyma.15G092900, Glyma.15G170000, Glyma.17G123400, Glyma.17G225200, Glyma.20G240400

Targets with a motif in a conserved element (84):
Glyma.01G095500, Glyma.01G172100, Glyma.02G052900, Glyma.02G178100, Glyma.02G227100, Glyma.03G096800, Glyma.03G116800, Glyma.03G117400, Glyma.03G153000, Glyma.03G163100, Glyma.04G037500, Glyma.04G105200, Glyma.04G198300, Glyma.05G067600, Glyma.05G159600, Glyma.05G184600, Glyma.06G201900, Glyma.06G213500, Glyma.07G016300, Glyma.07G058300, Glyma.07G062600, Glyma.07G099800, Glyma.07G229300, Glyma.08G117300, Glyma.08G119700,
Glyma.08G142600, Glyma.08G201700, Glyma.08G285100, Glyma.08G361400, Glyma.09G011300, Glyma.09G062600, Glyma.09G179100, Glyma.09G184400, Glyma.09G278400, Glyma.10G067100, Glyma.10G250100, Glyma.11G075100, Glyma.11G076100, Glyma.11G085100, Glyma.11G104800, Glyma.11G174300, Glyma.12G028000, Glyma.12G041900, Glyma.12G047100, Glyma.12G168500, Glyma.12G189600, Glyma.13G037900, Glyma.13G096700, Glyma.13G152100, Glyma.13G311200,
Glyma.13G313400, Glyma.14G014900, Glyma.14G062300, Glyma.14G090100, Glyma.14G118600, Glyma.14G138600, Glyma.14G156300, Glyma.14G165200, Glyma.15G169100, Glyma.15G187200, Glyma.15G242000, Glyma.16G030700, Glyma.16G084400, Glyma.16G113400, Glyma.17G012800, Glyma.17G040000, Glyma.17G066300, Glyma.17G117300, Glyma.17G181700, Glyma.17G185900, Glyma.18G047800, Glyma.18G062100, Glyma.18G090900, Glyma.18G110900, Glyma.18G163700,
Glyma.18G300300, Glyma.19G146600, Glyma.19G223400, Glyma.19G225200, Glyma.20G072500, Glyma.20G086400, Glyma.20G143500, Glyma.20G189800, Glyma.U010400

Regulon: Glyma.09G191600 targets
